# Peptidoglycan biosynthesis - Dyadobacter pollutisoli
KEGG pathway dpf00550
Organism: Dyadobacter pollutisoli (Prokaryotes > Bacteria > Bacteroidota > Dyadobacter)
Genes are placed on KEGG's reference pathway by orthology. The organism may not use every step.
Class: Metabolism > Glycan biosynthesis and metabolism

Peptidoglycan is a macromolecule made of long aminosugar strands cross-linked by short peptides. It forms the cell wall in bacteria surrounding the cytoplasmic membrane. The glycan strands are typically comprised of repeating N-acetylglucosamine (GlcNAc) and N-acetylmuramic acid (MurNAc) disaccharides. Each MurNAc is linked to a peptide of three to five amino acid residues. Disaccharide subunits are first assembled on the cytoplasmic side of the bacterial membrane on a polyisoprenoid anchor (lipid I and II). Polymerization of disaccharide subunits by transglycosylases and cross-linking of glycan strands by transpeptidases occur on the other side of the membrane. Bacterial cell wall biosynthesis inhibitors form a major class of antibiotics.

## Reactions
  UDP-N-acetyl-alpha-D-glucosamine => UDP-N-acetyl-3-(1-carboxyvinyl)-D-glucosamine. Phosphoenolpyruvate + UDP-N-acetyl-alpha-D-glucosamine <=> UDP-N-acetyl-3-(1-carboxyvinyl)-D-glucosamine + Orthophosphate (R00660, EC 2.5.1.7). Catalysed by UDP-N-acetylglucosamine 1-carboxyvinyltransferase: murA (ON006_27970).
  UDP-N-acetyl-3-(1-carboxyvinyl)-D-glucosamine => UDP-N-acetylmuramate. UDP-N-acetylmuramate + NAD+ <=> UDP-N-acetyl-3-(1-carboxyvinyl)-D-glucosamine + NADH + H+ (R03191, EC 1.3.1.98). Catalysed by UDP-N-acetylmuramate dehydrogenase: murB (ON006_25955).
  UDP-N-acetylmuramate => UDP-N-acetylmuramoyl-L-alanine. ATP + UDP-N-acetylmuramate + L-Alanine <=> ADP + Orthophosphate + UDP-N-acetylmuramoyl-L-alanine (R03193, EC 6.3.2.8). Catalysed by UDP-N-acetylmuramate--alanine ligase: murC (ON006_23355).
  UDP-N-acetylmuramoyl-L-alanine => UDP-N-acetylmuramoyl-L-alanyl-D-glutamate. ATP + UDP-N-acetylmuramoyl-L-alanine + D-Glutamate <=> ADP + Orthophosphate + UDP-N-acetylmuramoyl-L-alanyl-D-glutamate (R02783, EC 6.3.2.9). Catalysed by UDP-N-acetylmuramoylalanine--D-glutamate ligase: murD (ON006_23370).
  UDP-N-acetylmuramoyl-L-alanyl-gamma-D-glutamyl-L-lysine + D-Alanyl-D-alanine => UDPMurNAc(oyl-L-Ala-D-gamma-Glu-L-Lys-D-Ala-D-Ala). ATP + UDP-N-acetylmuramoyl-L-alanyl-gamma-D-glutamyl-L-lysine + D-Alanyl-D-alanine <=> ADP + Orthophosphate + UDPMurNAc(oyl-L-Ala-D-gamma-Glu-L-Lys-D-Ala-D-Ala) (R04573, EC 6.3.2.10). Catalysed by Alr-MurF fusion protein: ON006_18650; UDP-N-acetylmuramoyl-tripeptide--D-alanyl-D-alanine ligase: ON006_29270.
  UDPMurNAc(oyl-L-Ala-D-gamma-Glu-L-Lys-D-Ala-D-Ala) + di-trans,poly-cis-Undecaprenyl phosphate => MurAc(oyl-L-Ala-D-gamma-Glu-L-Lys-D-Ala-D-Ala)-diphospho-undecaprenol. UDPMurNAc(oyl-L-Ala-D-gamma-Glu-L-Lys-D-Ala-D-Ala) + di-trans,poly-cis-Undecaprenyl phosphate <=> UMP + MurAc(oyl-L-Ala-D-gamma-Glu-L-Lys-D-Ala-D-Ala)-diphospho-undecaprenol (R05629, EC 2.7.8.13). Catalysed by phospho-N-acetylmuramoyl-pentapeptide-transferase: mraY (ON006_24165).
  MurAc(oyl-L-Ala-D-gamma-Glu-L-Lys-D-Ala-D-Ala)-diphospho-undecaprenol => Undecaprenyl-diphospho-N-acetylmuramoyl-(N-acetylglucosamine)-L-alanyl-gamma-D-glutamyl-L-lysyl-D-alanyl-D-alanine. MurAc(oyl-L-Ala-D-gamma-Glu-L-Lys-D-Ala-D-Ala)-diphospho-undecaprenol + UDP-N-acetyl-alpha-D-glucosamine <=> Undecaprenyl-diphospho-N-acetylmuramoyl-(N-acetylglucosamine)-L-alanyl-gamma-D-glutamyl-L-lysyl-D-alanyl-D-alanine + UDP (R05662, EC 2.4.1.227). Catalysed by UDP-N-acetylglucosamine--N-acetylmuramyl-(pentapeptide) pyrophosphoryl-undecaprenol N-acetylglucosamine transferase: murG (ON006_23360).
  UDP-N-acetylmuramoyl-L-alanyl-D-glutamate => UDP-N-acetylmuramoyl-L-alanyl-gamma-D-glutamyl-meso-2,6-diaminopimelate. ATP + UDP-N-acetylmuramoyl-L-alanyl-D-glutamate + meso-2,6-Diaminoheptanedioate <=> ADP + Orthophosphate + UDP-N-acetylmuramoyl-L-alanyl-gamma-D-glutamyl-meso-2,6-diaminopimelate (R02788, EC 6.3.2.13). Catalysed by UDP-N-acetylmuramoyl-L-alanyl-D-glutamate--2,6-diaminopimelate ligase: ON006_24160.
  UDP-N-acetylmuramoyl-L-alanyl-gamma-D-glutamyl-meso-2,6-diaminopimelate + D-Alanyl-D-alanine => UDP-N-acetylmuramoyl-L-alanyl-D-glutamyl-6-carboxy-L-lysyl-D-alanyl-D-alanine. ATP + UDP-N-acetylmuramoyl-L-alanyl-gamma-D-glutamyl-meso-2,6-diaminopimelate + D-Alanyl-D-alanine <=> ADP + Orthophosphate + UDP-N-acetylmuramoyl-L-alanyl-D-glutamyl-6-carboxy-L-lysyl-D-alanyl-D-alanine (R04617, EC 6.3.2.10). Catalysed by Alr-MurF fusion protein: ON006_18650; UDP-N-acetylmuramoyl-tripeptide--D-alanyl-D-alanine ligase: ON006_29270.
  UDP-N-acetylmuramoyl-L-alanyl-D-glutamyl-6-carboxy-L-lysyl-D-alanyl-D-alanine + di-trans,poly-cis-Undecaprenyl phosphate => Undecaprenyl-diphospho-N-acetylmuramoyl-L-alanyl-D-glutamyl-meso-2,6-diaminopimeloyl-D-alanyl-D-alanine. UDP-N-acetylmuramoyl-L-alanyl-D-glutamyl-6-carboxy-L-lysyl-D-alanyl-D-alanine + di-trans,poly-cis-Undecaprenyl phosphate <=> UMP + Undecaprenyl-diphospho-N-acetylmuramoyl-L-alanyl-D-glutamyl-meso-2,6-diaminopimeloyl-D-alanyl-D-alanine (R05630, EC 2.7.8.13). Catalysed by phospho-N-acetylmuramoyl-pentapeptide-transferase: mraY.
  Undecaprenyl-diphospho-N-acetylmuramoyl-L-alanyl-D-glutamyl-meso-2,6-diaminopimeloyl-D-alanyl-D-alanine => Undecaprenyl-diphospho-N-acetylmuramoyl-(N-acetylglucosamine)-L-alanyl-D-glutamyl-meso-2,6-diaminopimeloyl-D-alanyl-D-alanine. Undecaprenyl-diphospho-N-acetylmuramoyl-L-alanyl-D-glutamyl-meso-2,6-diaminopimeloyl-D-alanyl-D-alanine + UDP-N-acetyl-alpha-D-glucosamine <=> Undecaprenyl-diphospho-N-acetylmuramoyl-(N-acetylglucosamine)-L-alanyl-D-glutamyl-meso-2,6-diaminopimeloyl-D-alanyl-D-alanine + UDP (R05032, EC 2.4.1.227). Catalysed by UDP-N-acetylglucosamine--N-acetylmuramyl-(pentapeptide) pyrophosphoryl-undecaprenol N-acetylglucosamine transferase: murG.
  UDP-N-acetyl-3-(1-carboxyvinyl)-D-glucosamine => UDP-N-acetylmuramate. UDP-N-acetylmuramate + NADP+ <=> UDP-N-acetyl-3-(1-carboxyvinyl)-D-glucosamine + NADPH + H+ (R03192, EC 1.3.1.98). Catalysed by UDP-N-acetylmuramate dehydrogenase: murB.
  D-Alanine <=> D-Alanyl-D-alanine. ATP + 2 D-Alanine <=> ADP + Orthophosphate + D-Alanyl-D-alanine (R01150, EC 6.3.2.4). Catalysed by D-alanine-D-alanine ligase: ON006_18910.
  di-trans,poly-cis-Undecaprenol => di-trans,poly-cis-Undecaprenyl phosphate. ATP + di-trans,poly-cis-Undecaprenol <=> ADP + di-trans,poly-cis-Undecaprenyl phosphate (R05626, EC 2.7.1.66). Catalysed by undecaprenol kinase: ON006_19135.
  trans,trans-Farnesyl diphosphate => di-trans,poly-cis-Undecaprenyl diphosphate. trans,trans-Farnesyl diphosphate + 8 Isopentenyl diphosphate <=> di-trans,poly-cis-Undecaprenyl diphosphate + 8 Diphosphate (R06447, EC 2.5.1.31). Catalysed by undecaprenyl diphosphate synthase: ON006_28595.
  di-trans,poly-cis-Undecaprenyl diphosphate => di-trans,poly-cis-Undecaprenyl phosphate. di-trans,poly-cis-Undecaprenyl diphosphate + H2O <=> di-trans,poly-cis-Undecaprenyl phosphate + Orthophosphate (R05627, EC 3.6.1.27). Catalysed by undecaprenyl-diphosphatase: ON006_11130; undecaprenyl-diphosphatase: ON006_07990.

## Other genes on the map
  mtgA (ON006_16270): monofunctional biosynthetic peptidoglycan transglycosylase [K03814; EC 2.4.99.28]
  ON006_18440: transglycosylase domain-containing protein [K05366; EC 2.4.99.28, 3.4.16.4]
  ON006_19840: transglycosylase domain-containing protein [K05366; EC 2.4.99.28, 3.4.16.4]
  pbpC (ON006_25670): penicillin-binding protein 1C [K05367; EC 2.4.99.28]
  ON006_23365: FtsW/RodA/SpoVE family cell cycle protein [K03588; EC 2.4.99.28]
  rodA (ON006_14310): rod shape-determining protein RodA [K05837; EC 2.4.99.28]
  mrdA (ON006_14315): penicillin-binding protein 2 [K05515; EC 3.4.16.4]
  ON006_24155: penicillin-binding protein [K03587; EC 3.4.16.4]
  dacB (ON006_01895): D-alanyl-D-alanine carboxypeptidase/D-alanyl-D-alanine-endopeptidase [K07259; EC 3.4.16.4, 3.4.21.-]
  dacB (ON006_24960): D-alanyl-D-alanine carboxypeptidase/D-alanyl-D-alanine-endopeptidase [K07259; EC 3.4.16.4, 3.4.21.-]
